# Lysine degradation - Xanthobacter versatilis
KEGG pathway xau00310
Organism: Xanthobacter versatilis (Prokaryotes > Bacteria > Alphaproteobacteria > Xanthobacter)
Projected from a reference pathway through KEGG orthologs, so not all of it need apply to this organism.
Class: Metabolism > Amino acid metabolism

Reactions:
5-Aminopentanoate <=> 5-Oxopentanoate. 5-Aminopentanoate + 2-Oxoglutarate <=> 5-Oxopentanoate + L-Glutamate (R02274, EC 2.6.1.48). Catalysed by 4-aminobutyrate aminotransferase / (S)-3-amino-2-methylpropionate transaminase / 5-aminovalerate transaminase: Xaut_1040, Xaut_4229.
5-Oxopentanoate <=> Glutarate. 5-Oxopentanoate + NAD+ + H2O <=> Glutarate + NADH + H+ (R02401, EC 1.2.1.20). Catalysed by succinate-semialdehyde dehydrogenase / glutarate-semialdehyde dehydrogenase: Xaut_2714, Xaut_3273.
Glutarate => Glutaryl-CoA. Glutarate + Succinyl-CoA <=> Glutaryl-CoA + Succinate (R13035, EC 2.8.3.-). Catalysed by glutaryl-CoA transferase: Xaut_4713.
Glutaryl-CoA => Crotonoyl-CoA. Glutaryl-CoA + Electron-transferring flavoprotein <=> Crotonoyl-CoA + Reduced electron-transferring flavoprotein + CO2 (R02488, EC 1.3.8.6). Catalysed by glutaryl-CoA dehydrogenase: Xaut_4712.
Crotonoyl-CoA => (S)-3-Hydroxybutanoyl-CoA. (S)-3-Hydroxybutanoyl-CoA <=> Crotonoyl-CoA + H2O (R03026, EC 4.2.1.17). Catalysed by enoyl-CoA hydratase: Xaut_3308.
Acetoacetyl-CoA => Acetyl-CoA. 2 Acetyl-CoA <=> CoA + Acetoacetyl-CoA (R00238, EC 2.3.1.9). Catalysed by acetyl-CoA C-acetyltransferase: Xaut_1335, Xaut_1384, Xaut_2007, Xaut_3108, Xaut_4665.
L-Pipecolate => (S)-2,3,4,5-Tetrahydropyridine-2-carboxylate. (S)-2,3,4,5-Tetrahydropyridine-2-carboxylate <=> L-Pipecolate (R08414). Catalysed by L-pipecolate oxidase: Xaut_2412.
L-2-Aminoadipate 6-semialdehyde <=> L-2-Aminoadipate (R13037). Catalysed by L-aminoadipate-semialdehyde dehydrogenase: Xaut_3504.
[Dihydrolipoyllysine-residue succinyltransferase] S-glutaryldihydrolipoyllysine => Glutaryl-CoA. Glutaryl-CoA + Enzyme N6-(dihydrolipoyl)lysine <=> CoA + [Dihydrolipoyllysine-residue succinyltransferase] S-glutaryldihydrolipoyllysine (R02571, EC 2.3.1.61). Catalysed by 2-oxoglutarate dehydrogenase E2 component (dihydrolipoamide succinyltransferase): Xaut_0158.
Enzyme N6-(dihydrolipoyl)lysine => Enzyme N6-(lipoyl)lysine. Enzyme N6-(dihydrolipoyl)lysine + NAD+ <=> Enzyme N6-(lipoyl)lysine + NADH + H+ (R07618, EC 1.8.1.4). Catalysed by dihydrolipoyl dehydrogenase: Xaut_0159, Xaut_3894.
L-Lysine <=> (3S)-3,6-Diaminohexanoate (R00461, EC 5.4.3.2). Catalysed by lysine 2,3-aminomutase: Xaut_3908.
D-Lysine <=> 6-Amino-2-oxohexanoate. D-Lysine + 2-Oxo acid <=> 6-Amino-2-oxohexanoate + D-Amino acid (R02851, EC 2.6.1.21). Catalysed by D-alanine transaminase: Xaut_4394.
4-Trimethylammoniobutanal => 4-Trimethylammoniobutanoate. 4-Trimethylammoniobutanal + NAD+ + H2O <=> 4-Trimethylammoniobutanoate + NADH + H+ (R03283, EC 1.2.1.3). Catalysed by aldehyde dehydrogenase (NAD+): Xaut_1357.
